Multi-process regulation > phosphatidylinositol and inositol phosphate system > biosynthesis > phosphatidylinositol kinase activities > phosphatidylinositol 4-kinase activities > phosphatidylinositol 4-kinase (PI4K-alpha)
Capsicum annuum, MapMan bin assignment (PLAZA 5.0)

Identifier: 27.5.1.4.2.1
Parent bin: Multi-process regulation > phosphatidylinositol and inositol phosphate system > biosynthesis > phosphatidylinositol kinase activities > phosphatidylinositol 4-kinase activities

Genes assigned to this bin (1):
- CAN.G566.47
